Alpha-ribazole biosynthesis in Pararhodospirillum oryzae

Class: Nucleoside biosynthesis. Proteins placed by automatic annotation (unreviewed entries).

Sub-pathway: alpha-ribazole from 5,6-dimethylbenzimidazole
Step 1 of 2: nicotinate-nucleotide--dimethylbenzimidazole phosphoribosyltransferase (EC 2.4.2.21). Genes: cobT (ROR02_13110, A0A512H716)
  5,6-dimethylbenzimidazole + nicotinate beta-D-ribonucleotide = alpha-ribazole 5'-phosphate + nicotinate + H(+) [RHEA:11196]
